Organism: Streptomyces liangshanensis. Proteins placed by automatic annotation (unreviewed entries).

Sub-pathway: glycine from L-serine
Step 1 of 1: glycine hydroxymethyltransferase (EC 2.1.2.1). Genes: glyA (HA039_09680, A0A6G9GWG3), glyA (HA039_10440, A0A6G9GWM5), glyA (HA039_12680, A0A6G9GYD4)
  (6R)-5,10-methylene-5,6,7,8-tetrahydrofolate + glycine + H2O = (6S)-5,6,7,8-tetrahydrofolate + L-serine [RHEA:15481]

Pathway: glycine biosynthesis (amino-acid biosynthesis) in Streptomyces liangshanensis.
